Pathway: Homologous recombination - Pseudogemmobacter blasticus
KEGG pathway rbl03440
Organism: Pseudogemmobacter blasticus (Prokaryotes > Bacteria > Alphaproteobacteria > Pseudogemmobacter)
Projected from a reference pathway through KEGG orthologs, so not all of it need apply to this organism.
Class: Genetic Information Processing > Replication and repair

Genes
  B6K69_16135: single-stranded-DNA-specific exonuclease RecJ [K07462; EC 3.1.-.-]
  B6K69_03195: single-stranded DNA-binding protein [K03111]
  B6K69_09955: DNA replication/repair protein RecF [K03629]
  B6K69_12735: DNA repair protein RecO [K03584]
  B6K69_11495: recombination protein RecR [K06187]
  B6K69_02365: recombinase RecA [K03553]
  B6K69_13915: DNA polymerase I [K02335; EC 2.7.7.7]
  B6K69_14240: Holliday junction branch migration protein RuvA [K03550]
  B6K69_14245: Holliday junction branch migration DNA helicase RuvB [K03551; EC 5.6.2.4]
  B6K69_14235: crossover junction endodeoxyribonuclease RuvC [K01159; EC 3.1.21.10]
  B6K69_03065: ATP-dependent DNA helicase RecG [K03655; EC 5.6.2.4]
  B6K69_07320: DNA polymerase III subunit alpha [K02337; EC 2.7.7.7]
  B6K69_09960: DNA polymerase III subunit beta [K02338; EC 2.7.7.7]
  B6K69_11480: DNA polymerase III subunit gamma/tau [K02343; EC 2.7.7.7]
  B6K69_10610: DNA polymerase III subunit delta [K02340; EC 2.7.7.7]
  B6K69_16900: DNA polymerase III subunit delta' [K02341; EC 2.7.7.7]
  B6K69_01655: exonuclease [K02342; EC 2.7.7.7]
  B6K69_10930: DNA polymerase III subunit epsilon [K02342; EC 2.7.7.7]
  B6K69_01855: DNA polymerase III subunit chi [K02339; EC 2.7.7.7]
  B6K69_06415: primosomal protein N' [K04066; EC 5.6.2.4]
